Protoporphyrin-IX biosynthesis in Iodobacter ciconiae

Class: Porphyrin-containing compound metabolism. Proteins placed by automatic annotation (unreviewed entries).

Sub-pathway: 5-aminolevulinate from L-glutamyl-tRNA(Glu)
Step 1 of 2: glutamyl-tRNA reductase (EC 1.2.1.70). Genes: hemA (EJO50_10090, A0A3S8ZTP7)
  (S)-4-amino-5-oxopentanoate + tRNA(Glu) + NADP(+) = L-glutamyl-tRNA(Glu) + NADPH + H(+) [RHEA:12344]
Step 2 of 2: glutamate-1-semialdehyde 2,1-aminomutase (EC 5.4.3.8). Genes: hemL (EJO50_13090, A0A3S8ZV02)
  (S)-4-amino-5-oxopentanoate = 5-aminolevulinate [RHEA:14265]

Sub-pathway: coproporphyrinogen-III from 5-aminolevulinate
Step 1 of 4: porphobilinogen synthase (EC 4.2.1.24). Genes: hemB (EJO50_13415, A0A3S8ZV57)
  2 5-aminolevulinate = porphobilinogen + 2 H2O + H(+) [RHEA:24064]
Step 2 of 4: hydroxymethylbilane synthase (EC 2.5.1.61). Genes: hemC (EJO50_12830, A0A3S8ZV08)
  4 porphobilinogen + H2O = hydroxymethylbilane + 4 NH4(+) [RHEA:13185]
Step 3 of 4: uroporphyrinogen-III synthase (EC 4.2.1.75). Genes: EJO50_12835 (A0A3S8ZUY7)
  hydroxymethylbilane = uroporphyrinogen III + H2O [RHEA:18965]
Step 4 of 4: uroporphyrinogen decarboxylase (EC 4.1.1.37). Genes: hemE (EJO50_05245, A0A3S8ZR37)
  uroporphyrinogen III + 4 H(+) = coproporphyrinogen III + 4 CO2 [RHEA:19865]

Sub-pathway: protoporphyrinogen-IX from coproporphyrinogen-III (AdoMet route)
Step 1 of 1: coproporphyrinogen dehydrogenase (EC 1.3.98.3). Genes: hemN (EJO50_07025, A0A3S8ZS07)
  coproporphyrinogen III + 2 S-adenosyl-L-methionine = protoporphyrinogen IX + 2 5'-deoxyadenosine + 2 L-methionine + 2 CO2 [RHEA:15425]

Sub-pathway: protoporphyrinogen-IX from coproporphyrinogen-III (O2 route)
Step 1 of 1: coproporphyrinogen oxidase (EC 1.3.3.3). Genes: hemF (EJO50_10065, A0A3S8ZTK9)
  coproporphyrinogen III + O2 + 2 H(+) = protoporphyrinogen IX + 2 CO2 + 2 H2O [RHEA:18257]

Sub-pathway: protoporphyrin-IX from protoporphyrinogen-IX
Step 1 of 1. Genes: EJO50_13100 (A0A3S8ZV56)
  protoporphyrinogen IX + 3 A = protoporphyrin IX + 3 AH2 [RHEA:62000]
